# Apoptosis - multiple species - Garra rufa (doctor fish)
KEGG pathway grf04215
Organism: Garra rufa (doctor fish) (Eukaryotes > Animals > Fishes > Cypriniformes)
Derived from the reference map by orthology, which does not show that the pathway is active here.
Class: Cellular Processes > Cell growth and death

Apoptosis is an evolutionarily conserved process used by multicellular organisms to developmentally regulate cell number or to eliminate cells that are potentially detrimental to the organism. The major players are caspases, caspase inhibitors, members of the Bcl-2 family of pro- and anti-apoptotic proteins and adaptors of the Ced-4/APAF-1 type. Mammals, by comparison with Caenorhabditis and Drosophila, exhibit highly complex extrinsic and intrinsic pathways for apoptosis induction. However, recent analyses of whole genome sequences from cnidarians (e.g. Hydra) suggest that the caspase and Bcl-2 families were already highly complex in cnidarians and that Caenorhabditis and Drosophila lost many of the genes involved in apoptosis.

[Interactions and regulation (reference wiring, genes placed by orthology)]
* fadd activates casp8/casp8l1.
* casp8/casp8l1 activates casp7/141292125 [CASP7].
* bida/bcl2l11/pmaip1 inhibits bcl2a/bcl2b/bcl2l1.
* bcl2a/bcl2b/bcl2l1 inhibits 141331814 [BAX].
* diabloa/diablob inhibits birc2.
* birc2 inhibits casp9, casp7/141292125 [CASP7] and casp3b/casp3a/141287939 [CASP3].
* casp9 activates casp7/141292125 [CASP7] and casp3b/casp3a/141287939 [CASP3].
* 141326382 [HTRA2] inhibits birc2.
* septin4b/septin4a inhibits birc2.
* cycsa/cycsb activates apaf1.
* apaf1 activates casp9.
* mapk9 group (mapk9, mapk10, mapk8b, mapk8a) indirectly activates apaf1.
* birc7 inhibits casp7/141292125 [CASP7].
* ngfrb/ngfra/nradd activates fadd.

[Genes]
* apaf1 (141333132): apoptotic protease-activating factor [K02084]
* 141331814: apoptosis regulator BAX [K02159]
* bcl2a (141300491): apoptosis regulator Bcl-2 [K02161]
* bcl2b (141344788): apoptosis regulator Bcl-2 [K02161]
* casp3b (141287915): caspase 3 [K02187; EC 3.4.22.56]
* 141287939: caspase 3 [K02187; EC 3.4.22.56]
* casp3a (141336032): caspase 3 [K02187; EC 3.4.22.56]
* fadd (141330895): FAS-associated death domain protein [K02373]
* ngfrb (141298192): tumor necrosis factor receptor superfamily member 16 [K02583]
* ngfra (141336423): tumor necrosis factor receptor superfamily member 16 [K02583]
* nradd (141343053): tumor necrosis factor receptor superfamily member 16 [K02583]
* 141292125: caspase 7 [K04397; EC 3.4.22.60]
* casp7 (141297306): caspase 7 [K04397; EC 3.4.22.60]
* casp8 (141347044): caspase 8 [K04398; EC 3.4.22.61]
* casp8l1 (141347229): caspase 8 [K04398; EC 3.4.22.61]
* casp9 (141290571): caspase 9 [K04399; EC 3.4.22.62]
* mapk9 (141292481): mitogen-activated protein kinase 8/9/10 (c-Jun N-terminal kinase) [K04440; EC 2.7.11.24]
* mapk10 (141292786): mitogen-activated protein kinase 8/9/10 (c-Jun N-terminal kinase) [K04440; EC 2.7.11.24]
* mapk8b (141298240): mitogen-activated protein kinase 8/9/10 (c-Jun N-terminal kinase) [K04440; EC 2.7.11.24]
* mapk8a (141325294): mitogen-activated protein kinase 8/9/10 (c-Jun N-terminal kinase) [K04440; EC 2.7.11.24]
* bcl2l1 (141291039): Bcl-2-like 1 (apoptosis regulator Bcl-X) [K04570]
* bida (141346010): BH3 interacting domain death agonist [K04726]
* becn1 (141298094): beclin [K08334]
* 141326382: HtrA serine peptidase 2 [K08669; EC 3.4.21.108]
* cycsa (141289351): cytochrome c [K08738]
* cycsb (141346910): cytochrome c [K08738]
* pmaip1 (141299459): phorbol-12-myristate-13-acetate-induced protein 1 [K10131]
* diabloa (141284979): diablo [K10522]
* diablob (141292959): diablo [K10522]
* birc6 (141296372): baculoviral IAP repeat-containing protein 6 (apollon) [K10586; EC 2.3.2.23]
* birc2 (141292226): baculoviral IAP repeat-containing protein 2/3 [K16060]
* birc7 (141291224): baculoviral IAP repeat-containing protein 7/8 [K16061]
* bcl2l11 (141326122): Bcl-2-like protein 11 [K16341]
* septin4b (141285494): septin 4 [K16943]
* septin4a (141292410): septin 4 [K16943]
